MapMan bin: RNA processing > RNA surveillance
Species: Asparagus officinalis
Database: MapMan bin assignment (PLAZA 5.0)
Identifier: 16.4
Parent bin: RNA processing
Child terms with annotated genes: RNA processing > RNA surveillance > exosome complex (27); RNA processing > RNA surveillance > mRNA deadenylation-dependent decay (31); RNA processing > RNA surveillance > non-canonical RNA decapping and decay (1)

RNA processing > RNA surveillance > exosome complex (27):
evm.TU.AsparagusV1_01.2817.V1.1, evm.TU.AsparagusV1_01.316.V1.1, evm.TU.AsparagusV1_01.3283.V1.1, evm.TU.AsparagusV1_01.3474.V1.1, evm.TU.AsparagusV1_01.417.V1.1, evm.TU.AsparagusV1_02.1142.V1.1, evm.TU.AsparagusV1_02.698.V1.1, evm.TU.AsparagusV1_04.1661.V1.1, evm.TU.AsparagusV1_05.1692.V1.1, evm.TU.AsparagusV1_05.3232.V1.1, evm.TU.AsparagusV1_06.1128.V1.1, evm.TU.AsparagusV1_06.470.V1.1, evm.TU.AsparagusV1_06.570.V1.1, evm.TU.AsparagusV1_07.2004.V1.1, evm.TU.AsparagusV1_07.2088.V1.1, evm.TU.AsparagusV1_07.2229.V1.1, evm.TU.AsparagusV1_07.3336.V1.1, evm.TU.AsparagusV1_07.3543.V1.1, evm.TU.AsparagusV1_07.3714.V1.1, evm.TU.AsparagusV1_07.3785.V1.1, evm.TU.AsparagusV1_07.44.V1.1, evm.TU.AsparagusV1_08.659.V1.1, evm.TU.AsparagusV1_09.1541.V1.1, evm.TU.AsparagusV1_09.1644.V1.1, evm.TU.AsparagusV1_10.1332.V1.1,
evm.TU.AsparagusV1_10.1794.V1.1, evm.TU.AsparagusV1_Unassigned.425.V1.1

RNA processing > RNA surveillance > mRNA deadenylation-dependent decay (31):
evm.TU.AsparagusV1_01.2614.V1.1, evm.TU.AsparagusV1_01.484.V1.1, evm.TU.AsparagusV1_01.551.V1.1, evm.TU.AsparagusV1_01.845.V1.1, evm.TU.AsparagusV1_01.896.V1.1, evm.TU.AsparagusV1_03.1128.V1.1, evm.TU.AsparagusV1_03.477.V1.1, evm.TU.AsparagusV1_03.618.V1.1, evm.TU.AsparagusV1_04.720.V1.1, evm.TU.AsparagusV1_04.862.V1.1, evm.TU.AsparagusV1_04.889.V1.1, evm.TU.AsparagusV1_05.1340.V1.1, evm.TU.AsparagusV1_05.15.V1.1, evm.TU.AsparagusV1_05.2169.V1.1, evm.TU.AsparagusV1_05.445.V1.1, evm.TU.AsparagusV1_05.509.V1.1, evm.TU.AsparagusV1_06.1374.V1.1, evm.TU.AsparagusV1_06.1382.V1.1, evm.TU.AsparagusV1_06.42.V1.1, evm.TU.AsparagusV1_07.1135.V1.1, evm.TU.AsparagusV1_07.1904.V1.1, evm.TU.AsparagusV1_07.2051.V1.1, evm.TU.AsparagusV1_07.2209.V1.1, evm.TU.AsparagusV1_07.3198.V1.1, evm.TU.AsparagusV1_07.3299.V1.1,
evm.TU.AsparagusV1_07.374.V1.1, evm.TU.AsparagusV1_07.3856.V1.1, evm.TU.AsparagusV1_08.2165.V1.1, evm.TU.AsparagusV1_09.258.V1.1, evm.TU.AsparagusV1_09.90.V1.1, evm.TU.AsparagusV1_10.1546.V1.1

RNA processing > RNA surveillance > non-canonical RNA decapping and decay (1):
evm.TU.AsparagusV1_08.359.V1.1
